Fatty acid beta-oxidation in Glycomyces artemisiae

Class: Lipid metabolism. Proteins placed by automatic annotation (unreviewed entries).

Member: 3-hydroxyacyl-CoA dehydrogenase (EC 1.1.1.35). Genes: B0I28_10665 (A0A2T0UI87)
  a (3S)-3-hydroxyacyl-CoA + NAD(+) = a 3-oxoacyl-CoA + NADH + H(+) [RHEA:22432]
